Cationic antimicrobial peptide (CAMP) resistance - Shewanella violacea
KEGG pathway svo01503
Organism: Shewanella violacea (Prokaryotes > Bacteria > other Gammaproteobacteria > Shewanella)
The steps and any description are KEGG's general ones. This genome's genes are matched to them by orthology.
Class: Human Diseases > Drug resistance: antimicrobial

Interactions and regulation (reference wiring, genes placed by orthology)
  Key: -> activation, -| inhibition, => induced expression, =| repressed expression, --- binding, -+- dissociation, ..> indirect effect, -/- lost interaction, ... state change.
  C18G peptide -> phoQ/SVI_1174 [phoQ]
  phoQ/SVI_1174 [phoQ] -> phoP/SVI_1175 [phoP]
  SVI_3873 [lasB] -| LL-37
  sapA --- sapB
  cpxA -> cpxR
  cpxR => amiB; SVI_0888 [ldtA_B_C_E]; dsbA-1/dsbA-2; ppiA/SVI_0747 [PPIA]
  sapD --- sapB
  sapF --- sapC
  SVI_0145 [acrA] group (SVI_0145 [acrA], SVI_1065 [acrA], SVI_1170 [acrA], SVI_1919 [acrA], SVI_2746 [acrA], SVI_3215 [acrA], SVI_3857 [acrA], SVI_4220 [acrA]) --- mexF group (mexF, SVI_0146 [acrB], SVI_1171 [acrB], SVI_1920 [acrB], SVI_2747 [acrB], SVI_3216 [acrB], SVI_3858 [acrB], SVI_4219 [acrB])
  the complex of SVI_0145 [acrA] group + mexF group --- tolC/SVI_0311 [tolC]
  lpxA -> KDO2-lipid A

Genes
  SVI_1174: sensor histidine kinase [K07637; EC 2.7.13.3]
  phoQ (SVI_1737): sensor protein PhoQ [K07637; EC 2.7.13.3]
  SVI_1175: DNA-binding response regulator [K07660]
  phoP (SVI_1738): transcriptional regulatory protein PhoP [K07660]
  SVI_2311: membrane protein, putative [K03760; EC 2.7.8.43]
  sapA (SVI_2986): peptide ABC transporter, periplasmic peptide-binding protein [K19226]
  sapB (SVI_2987): peptide ABC transporter, permease protein [K19227]
  sapC (SVI_2988): peptide ABC transporter, permease protein [K19228]
  sapD (SVI_2989): peptide ABC transporter, ATP-binding protein [K19229]
  sapF (SVI_2990): peptide ABC transporter, ATP-binding protein [K19230]
  SVI_3873: thermolysin metallopeptidase family [K01399; EC 3.4.24.26]
  cpxA (SVI_0243): sensor protein CpxA [K07640; EC 2.7.13.3]
  cpxR (SVI_0244): transcriptional regulatory protein CpxR [K07662]
  amiB (SVI_0482): N-acetylmuramoyl-L-alanine amidase [K01448; EC 3.5.1.28]
  SVI_0888: LysM domain protein [K19236]
  dsbA-1 (SVI_1667): thiol:disulfide interchange protein DsbA [K03673; EC 1.8.4.15]
  dsbA-2 (SVI_3963): thiol:disulfide interchange protein DsbA [K03673; EC 1.8.4.15]
  SVI_0747: peptidyl-prolyl cis-trans isomerase, cyclophilin family [K03767; EC 5.2.1.8]
  ppiA (SVI_3353): peptidyl-prolyl cis-trans isomerase A [K03767; EC 5.2.1.8]
  SVI_0145: multidrug resistance protein, AcrA/AcrE family [K03585]
  SVI_1065: multidrug resistance protein, AcrA/AcrE family [K03585]
  SVI_1170: HlyD family secretion protein [K03585]
  SVI_1919: HlyD family secretion protein [K03585]
  SVI_2746: HlyD family secretion protein [K03585]
  SVI_3215: multidrug resistance protein, AcrA/AcrE family [K03585]
  SVI_3857: HlyD family secretion domain protein [K03585]
  SVI_4220: HlyD family secretion protein [K03585]
  SVI_0146: AcrB/AcrD/AcrF family protein [K18138]
  mexF (SVI_1066): RND multidrug efflux transporter MexF [K18138]
  SVI_1171: AcrB/AcrD/AcrF family protein [K18138]
  SVI_1920: AcrB/AcrD/AcrF family protein [K18138]
  SVI_2747: AcrB/AcrD/AcrF family protein [K18138]
  SVI_3216: AcrB/AcrD/AcrF family protein [K18138]
  SVI_3858: Cation/multidrug efflux protein [K18138]
  SVI_4219: AcrB/AcrD/AcrF family protein [K18138]
  SVI_0311: outer membrane efflux protein [K12340]
  tolC (SVI_0462): outer membrane protein TolC [K12340]
  lpxA (SVI_1245): acyl-(acyl-carrier-protein)--UDP-N-acetylglucosamine O-acyltransferase [K00677; EC 2.3.1.129]
